UMP biosynthesis via salvage pathway in Deinococcus proteolyticus MRP

Class: Pyrimidine metabolism. Proteins placed by automatic annotation (unreviewed entries).

Sub-pathway: UMP from uracil
Step 1 of 1: uracil phosphoribosyltransferase (EC 2.4.2.9). Genes: upp (Deipr_0903, F0RMK9)
  UMP + diphosphate = 5-phospho-alpha-D-ribose 1-diphosphate + uracil [RHEA:13017]
